L-arginine biosynthesis in Astyanax mexicanus

Class: Amino-acid biosynthesis. Proteins placed by automatic annotation (unreviewed entries).

Sub-pathway: L-arginine from L-ornithine and carbamoyl phosphate
Step 2 of 3: argininosuccinate synthase (EC 6.3.4.5). Genes: ENSAMXG00000008174.2 (W5KLM0)
  L-citrulline + L-aspartate + ATP = 2-(N(omega)-L-arginino)succinate + AMP + diphosphate + H(+) [RHEA:10932]
